A KEGG organism pathway
Organism: Xenorhabdus poinarii (Prokaryotes > Bacteria > Enterobacteria > Xenorhabdus)
Projected from a reference pathway through KEGG orthologs, so not all of it need apply to this organism.

Reaction sequence 1
Step 1: Starch => D-Glucose 1-phosphate. Starch + Orthophosphate <=> Amylose + D-Glucose 1-phosphate (R02111, EC 2.4.1.1). Catalysed by glycogen phosphorylase: malP (XPG1_3159); 4-alpha-glucanotransferase: malQ (XPG1_3160); pullulanase: pulA (XPG1_2375).
Step 2: D-Glucose 1-phosphate <=> D-Glucose 6-phosphate (R08639, EC 5.4.2.2). Catalysed by phosphoglucomutase: pgm (XPG1_2378).

Further reactions
- D-Glucose 1-phosphate => UDP-glucose. UTP + D-Glucose 1-phosphate <=> Diphosphate + UDP-glucose (R00289, EC 2.7.7.9). Catalysed by UTP--glucose-1-phosphate uridylyltransferase: galU (XPG1_1642).
- D-Glucose => D-Glucose 6-phosphate. ATP + D-Glucose <=> ADP + D-Glucose 6-phosphate (R00299, EC 2.7.1.2). Catalysed by glucokinase: glk (XPG1_3102).
- D-Glucose 6-phosphate <=> D-Fructose 6-phosphate (R00771, EC 5.3.1.9). Catalysed by glucose-6-phosphate isomerase: pgi (XPG1_3122).
- alpha,alpha'-Trehalose 6-phosphate => D-Glucose + D-Glucose 6-phosphate. H2O + alpha,alpha'-Trehalose 6-phosphate <=> D-Glucose + D-Glucose 6-phosphate (R00837, EC 3.2.1.93). Catalysed by trehalose-6-phosphate hydrolase: treC (XPG1_0116).
- alpha,alpha-Trehalose => alpha,alpha'-Trehalose 6-phosphate. alpha,alpha-Trehalose + Protein N(pi)-phospho-L-histidine <=> alpha,alpha'-Trehalose 6-phosphate + Protein histidine (R02780, EC 2.7.1.201). Catalysed by sugar PTS system EIIA component: crr (XPG1_1144); trehalose PTS system EIIBC or EIIBCA component: treB (XPG1_0117).
- Maltose => Maltose 6'-phosphate. Protein N(pi)-phospho-L-histidine + Maltose <=> Protein histidine + Maltose 6'-phosphate (R04111, EC 2.7.1.208). Catalysed by sugar PTS system EIIA component: crr.
- Maltose => D-Glucose + Amylose. Amylose + n D-Glucose <=> n Maltose (R05196, EC 2.4.1.25). Catalysed by 4-alpha-glucanotransferase: malQ.
- D-Fructose => D-Fructose 6-phosphate. ATP + D-Fructose <=> ADP + D-Fructose 6-phosphate (R00760, EC 2.7.1.4). Catalysed by fructokinase: mak (XPG1_2989).

This pathway is Starch and sucrose metabolism - Xenorhabdus poinarii.
KEGG pathway xpo00500
Class: Metabolism > Carbohydrate metabolism

Modules complete in this genome
- Glycogen degradation, glycogen => glucose-6P (M00855)
